(S)-3-hydroxy-3-methylglutaryl-CoA degradation in Natronospirillum operosum

Class: Metabolic intermediate metabolism. Proteins placed by automatic annotation (unreviewed entries).

Sub-pathway: acetoacetate from (S)-3-hydroxy-3-methylglutaryl-CoA
Step 1 of 1: hydroxymethylglutaryl-CoA lyase (EC 4.1.3.4). Genes: E4656_17335 (A0A4Z0W9Q1)
  (3S)-3-hydroxy-3-methylglutaryl-CoA = acetoacetate + acetyl-CoA [RHEA:24404]
